Menaquinone biosynthesis in Hoylesella marshii DSM 16973 = JCM 13450

Class: Quinol/quinone metabolism. Proteins placed by automatic annotation (unreviewed entries).

Sub-pathway: menaquinol from 1,4-dihydroxy-2-naphthoate
Step 1 of 2: 1,4-dihydroxy-2-naphthoate polyprenyltransferase (EC 2.5.1.74). Genes: menA (HMPREF0658_0431, E0NQI0)
  an all-trans-polyprenyl diphosphate + 1,4-dihydroxy-2-naphthoate + H(+) = a 2-demethylmenaquinol + CO2 + diphosphate [RHEA:26478]
Step 2 of 2: demethylmenaquinone methyltransferase (EC 2.1.1.163). Genes: menG (HMPREF0658_0620, E0NR19)
  a 2-demethylmenaquinol + S-adenosyl-L-methionine = a menaquinol + S-adenosyl-L-homocysteine + H(+) [RHEA:42640]

Not placed at a step:
Member: 2-succinyl-5-enolpyruvyl-6-hydroxy-3-cyclohexene-1-carboxylic-acid synthase (EC 2.2.1.9). Genes: menD (HMPREF0658_2276, E0NVS1)
  isochorismate + 2-oxoglutarate + H(+) = 5-enolpyruvoyl-6-hydroxy-2-succinyl-cyclohex-3-ene-1-carboxylate + CO2 [RHEA:25593]
Member: 1,4-dihydroxy-2-naphthoyl-CoA synthase (EC 4.1.3.36). Genes: menB (HMPREF0658_2275, E0NVS0)
  2-succinylbenzoyl-CoA + H(+) = 1,4-dihydroxy-2-naphthoyl-CoA + H2O [RHEA:26562]
